TCA cycle in Actinobaculum suis DSM 20639
Subsystem of EMBL GEMs Actinobaculum suis DSM 20639, a genome-scale metabolic model of Actinobaculum suis DSM 20639. It holds 3 reactions and 1 gene.
The model file names no subsystems; reactions are grouped by the subsystem or pathway that their identifiers have in BiGG, VMH, KEGG or MetaCyc, so a group may be only a fragment of its pathway.

reaction | equation | compartment | EC | gene rule | PMID
FRD5 | Fumarate + Menaquinol 6 -> Succinate + Menaquinone 6 | cytosol | 1.3.99.1 | - | -
PDHcr: Pyruvate dehydrogenase (dihydrolipoamide dehydrogenase) reversible | Nicotinamide adenine dinucleotide + Dihydrolipoamide -> H+ + Nicotinamide adenine dinucleotide - reduced + Lipoamide | cytosol | 1.8.1.4 | WP_074661959.1 | -
AKGDa: Oxoglutarate dehydrogenase (lipoamide) | 2-Oxoglutarate + H+ + Lipoamide <-> CO2 + S Succinyldihydrolipoamide | cytosol | 1.2.4.2 | - | -